Protein lipoylation via exogenous pathway in Rossellomorea marisflavi

Class: Protein modification. Proteins placed by automatic annotation (unreviewed entries).

Sub-pathway: protein N(6)-(lipoyl)lysine from lipoate
Step 1 of 2: lipoate--protein ligase (EC 6.3.1.20). Genes: AF331_08360 (A0A0M0GSP9)
  L-lysyl-[lipoyl-carrier protein] + (R)-lipoate + ATP = N(6)-[(R)-lipoyl]-L-lysyl-[lipoyl-carrier protein] + AMP + diphosphate + H(+) [RHEA:49288]
